Protein glycosylation in Streptomyces malaysiensis

Class: Protein modification. Proteins placed by automatic annotation (unreviewed entries).

Other members. Genes: SMF913_28813 (A0A291SVS4)
